One subsystem of AGORA2 Bacillus licheniformis HRBL 15TDI7, a genome-scale metabolic model of Bacillus licheniformis HRBL 15TDI7, version 2.01: 70 reactions and 34 genes.

1. CDP-glycerol polyglycerophosphate glycerophosphotransferase
   N-Acetyl-beta-D-mannosaminyl-1,4-N-acetyl-D- glucosaminyldiphosphoundecaprenol + 45 CDPglycerol <=> 45 CMP + 45 H+ + Prenol-45n teichoic acid  (cytosol)
   Genes: Bacillus_licheniformis_HRBL_15TDI7__.RAST.CDS.4037 and Bacillus_licheniformis_HRBL_15TDI7__.RAST.CDS.4040

2. D-alanine-polyphosphoribitol ligase
   45 D-alanine + 45 ATP + Prenol-45n teichoic acid => 45 AMP + 45 H2O + 45 Diphosphate + Prenol-45n teichoic acid-alanine substituted  (cytosol)
   Genes: Bacillus_licheniformis_HRBL_15TDI7__.RAST.CDS.4323 and Bacillus_licheniformis_HRBL_15TDI7__.RAST.CDS.4321 and Bacillus_licheniformis_HRBL_15TDI7__.RAST.CDS.4324 and Bacillus_licheniformis_HRBL_15TDI7__.RAST.CDS.4322

3. Teichoic acid D-alanine substituted export
   Peptidoglycan polymer (n-1 subunits) + Prenol-45n teichoic acid-alanine substituted <=> glycerol teichoic acid (n=45), linked, D-ala substituted + Undecaprenyl phosphate  (cytosol)
   Genes: Bacillus_licheniformis_HRBL_15TDI7__.RAST.CDS.4035 and Bacillus_licheniformis_HRBL_15TDI7__.RAST.CDS.4034

4. UDP-N-acetylglucosamine:undecaprenylphosphate N-acetylglucosamine -1-phosphate transferase, EC 2.7.8.33
   UDP-N-acetyl-alpha-D-glucosamine(2-) + Undecaprenyl phosphate => UMP + Undecaprenyl diphospho N-acetyl-glucosamine  (cytosol)
   Genes: Bacillus_licheniformis_HRBL_15TDI7__.RAST.CDS.4016

5. Minor teichoic acid synthesis (n=30)
   H2O + 30 UDP-N-acetyl-D-galactosamine(2-) + 30 UDPglucose <=> minor teichoic acid (acetylgalactosamine glucose phosphate, n=30) + 30 UDP + 30 UMP  (cytosol)

6. teichuronic acid n=45 unlinked GalNAc-GlcA repeated
   45 UDP-N-acetyl-D-galactosamine(2-) + 45 UDP-D-glucuronate <=> 45 H+ + teichuronic acid (GlcA + GalNac, 45 repeating unit) + 45 UDP + 45 UMP  (cytosol)
   Genes: Bacillus_licheniformis_HRBL_15TDI7__.RAST.CDS.4017 and Bacillus_licheniformis_HRBL_15TDI7__.RAST.CDS.4018 and Bacillus_licheniformis_HRBL_15TDI7__.RAST.CDS.4020 and Bacillus_licheniformis_HRBL_15TDI7__.RAST.CDS.4019 and unknown gene and Bacillus_licheniformis_HRBL_15TDI7__.RAST.CDS.4024

7. phospho-N-acetylmuramoyl-pentapeptide-transferase (gamma-glutamate), EC 2.7.8.13
   UDP-N-acetylmuramoyl-L-alanyl-gamma-D-glutamyl-L-lysyl-D-alanyl-D-alanine + Undecaprenyl phosphate => Undecaprenyl-diphospho-N-acetylmuramoyl-L-alanyl-gamma-D-glutamyl-L-lysyl-D-alanyl-D-alanine + UMP  (cytosol)
   Genes: Bacillus_licheniformis_HRBL_15TDI7__.RAST.CDS.1679

8. UDP-N-acetylglucosamine-N-acetylmuramyl-(pentapeptide)pyrophosphoryl-undecaprenol N-acetylglucosamine transferase, EC 2.4.1.227
   Undecaprenyl-diphospho-N-acetylmuramoyl-L-alanyl-gamma-D-glutamyl-L-lysyl-D-alanyl-D-alanine + UDP-N-acetyl-alpha-D-glucosamine(2-) => H+ + Undecaprenyl-diphospho-N-acetylmuramoyl-(N-acetylglucosamine)-L-alanyl-gamma-D-glutamyl-L-lysyl-D-alanyl-D-alanine + UDP  (cytosol)
   Genes: Bacillus_licheniformis_HRBL_15TDI7__.RAST.CDS.1682

9. glutamine synthetase (uaaGgla), EC 6.3.1.2
   ATP + Ammonium + Undecaprenyl-diphospho-N-acetylmuramoyl-(N-acetylglucosamine)-L-alanyl-gamma-D-glutamyl-L-lysyl-D-alanyl-D-alanine => ADP + H+ + phosphate + Undecaprenyl-diphospho-N-acetylmuramoyl-(N-acetylglucosamine)-L-alanyl-D-isoglutaminyl-L-lysyl-D-alanyl-D-alanine  (cytosol)
   Genes: Bacillus_licheniformis_HRBL_15TDI7__.RAST.CDS.1951

10. phospho-N-acetylmuramoyl-pentapeptide-transferase (meso-2,6-diaminopimelate), EC 2.7.8.13
   Undecaprenyl phosphate + UDP-N-acetylmuramoyl-L-alanyl-D-glutamyl-meso-2,6-diaminopimeloyl-D-alanyl-D-alanine => Undecaprenyl-diphospho-N-acetylmuramoyl-L-alanyl-D-glutamyl-meso-2,6-diaminopimeloyl-D-alanyl-D-alanine + UMP  (cytosol)
   Genes: Bacillus_licheniformis_HRBL_15TDI7__.RAST.CDS.1679

11. UDP-N-acetylglucosamine-N-acetylmuramyl-(pentapeptide)pyrophosphoryl-undecaprenol N-acetylglucosamine transferase, EC 2.4.1.227
   UDP-N-acetyl-alpha-D-glucosamine(2-) + Undecaprenyl-diphospho-N-acetylmuramoyl-L-alanyl-D-glutamyl-meso-2,6-diaminopimeloyl-D-alanyl-D-alanine => H+ + Undecaprenyl-diphospho-N-acetylmuramoyl-(N-acetylglucosamine)-L-ala-D-glu-meso-2,6-diaminopimeloyl-D-ala-D-ala + UDP  (cytosol)
   Genes: Bacillus_licheniformis_HRBL_15TDI7__.RAST.CDS.1682

12. glutamine synthetase (uaagmda), EC 6.3.1.2
   ATP + Ammonium + Undecaprenyl-diphospho-N-acetylmuramoyl-(N-acetylglucosamine)-L-ala-D-glu-meso-2,6-diaminopimeloyl-D-ala-D-ala => ADP + H+ + phosphate + Undecaprenyl-diphospho-N-acetylmuramoyl-(N-acetylglucosamine)-L-alanyl-D-glutaminyl-meso-2,6-diaminopimeloyl-D-alanyl-D-alanine  (cytosol)
   Genes: Bacillus_licheniformis_HRBL_15TDI7__.RAST.CDS.1951

13. Peptidoglycan subunit synthesis
   Peptidoglycan polymer (n-1 subunits) + H+ + Undecaprenyl-diphospho-N-acetylmuramoyl-(N-acetylglucosamine)-L-ala-D-glu-meso-2,6-diaminopimeloyl-D-ala-D-ala => Peptidoglycan polymer (n subunits) + CO2 + Undecaprenyl diphosphate  (cytosol)
   Genes: Bacillus_licheniformis_HRBL_15TDI7__.RAST.CDS.1107 or Bacillus_licheniformis_HRBL_15TDI7__.RAST.CDS.4207 or Bacillus_licheniformis_HRBL_15TDI7__.RAST.CDS.2578 or Bacillus_licheniformis_HRBL_15TDI7__.RAST.CDS.3597

14. undecaprenyl-diphosphatase, EC 3.6.1.27
   H2O + Undecaprenyl diphosphate => H+ + phosphate + Undecaprenyl phosphate  (cytosol)
   Genes: Bacillus_licheniformis_HRBL_15TDI7__.RAST.CDS.3557 or Bacillus_licheniformis_HRBL_15TDI7__.RAST.CDS.1236

15. Teichoic acid glucose substituted export
   Peptidoglycan polymer (n-1 subunits) + Prenol-45n teichoic acid-glucose substituted <=> glycerol teichoic acid (n=45), linked, glucose substituted + Undecaprenyl phosphate  (cytosol)
   Genes: Bacillus_licheniformis_HRBL_15TDI7__.RAST.CDS.4034 and Bacillus_licheniformis_HRBL_15TDI7__.RAST.CDS.4035

16. Teichoic acid unsubstituted export
   Peptidoglycan polymer (n-1 subunits) + Prenol-45n teichoic acid <=> glycerol teichoic acid (n=45), linked, unsubstituted + Undecaprenyl phosphate  (cytosol)
   Genes: Bacillus_licheniformis_HRBL_15TDI7__.RAST.CDS.4035 and Bacillus_licheniformis_HRBL_15TDI7__.RAST.CDS.4034

17. Polyglycerol-phosphate alpha-glucosyltransferase
   Prenol-45n teichoic acid + 45 UDPglucose <=> 45 H+ + Prenol-45n teichoic acid-glucose substituted + 45 UDP  (cytosol)

18. glucosamine-1-phosphate N-acetyltransferase, EC 2.3.1.157
   Acetyl-CoA + D-Glucosamine 1-phosphate => N-Acetyl-D-glucosamine 1-phosphate + CoA + H+  (cytosol)
   Genes: Bacillus_licheniformis_HRBL_15TDI7__.RAST.CDS.58 and Bacillus_licheniformis_HRBL_15TDI7__.RAST.CDS.58

19. glutamine synthetase (uaaAgld), EC 6.3.1.2
   ATP + Ammonium + Undecaprenyl-diphospho-N-acetylmuramoyl-(N-acetylglucosamine)-L-alanyl-D-glutamyl-L-lysyl-D-alanyl-D-alanine => ADP + H+ + phosphate + Undecaprenyl-diphospho-N-acetylmuramoyl-(N-acetylglucosamine)-L-alanyl-D-glutaminyl-L-lysyl-D-alanyl-D-alanine  (cytosol)
   Genes: Bacillus_licheniformis_HRBL_15TDI7__.RAST.CDS.1951

20. Hexadecanoyl(palmitoyl)-glycerol-3-phosphate O-acyltransferase
   Glycerol 3-phosphate + fa6coa,Iso-C16:0 CoA Isohexadecanoyl-CoA <=> 1-hexadecanoyl-sn-glycerol 3-phosphate + CoA  (cytosol)
   Genes: Bacillus_licheniformis_HRBL_15TDI7__.RAST.CDS.2025 and Bacillus_licheniformis_HRBL_15TDI7__.RAST.CDS.1753

21. isoheptadecanoyl-UDP-glucosyltransferase (monoglucosyl)
   1,2-Diisoheptadecanoyl-sn-glycerol + UDPglucose <=> H+ + Monoglucosyl-1,2 diisoheptadecanoylglycerol + UDP  (cytosol)
   Genes: Bacillus_licheniformis_HRBL_15TDI7__.RAST.CDS.3554 or Bacillus_licheniformis_HRBL_15TDI7__.RAST.CDS.2533

22. isoheptadecanoyl-UDP-glucosyltransferase (diglucosyl)
   Monoglucosyl-1,2 diisoheptadecanoylglycerol + UDPglucose <=> Diglucosyl-1,2 diisoheptadecanoylglycerol + H+ + UDP  (cytosol)
   Genes: Bacillus_licheniformis_HRBL_15TDI7__.RAST.CDS.2533 or Bacillus_licheniformis_HRBL_15TDI7__.RAST.CDS.3554

23. isoheptadecanoyl-lipoteichoic acid synthesis (n=24), linked, unsubstituted, EC 2.7.8.12
   24 CDPglycerol + Diglucosyl-1,2 diisoheptadecanoylglycerol <=> 24 CMP + 24 H+ + Isoheptadecanoyllipoteichoic acid (n=24), linked, unsubstituted  (cytosol)
   Genes: Bacillus_licheniformis_HRBL_15TDI7__.RAST.CDS.4037

24. Isoheptadecanoyl-lipoteichoic acid synthesis n=24 unlinked D-alanine substituted
   24 D-alanine + 24 ATP + Isoheptadecanoyllipoteichoic acid (n=24), linked, unsubstituted => 24 AMP + 24 H2O + Isoheptadecanoyllipoteichoic acid (n=24), linked, D-alanine substituted + 24 Diphosphate  (cytosol)
   Genes: Bacillus_licheniformis_HRBL_15TDI7__.RAST.CDS.4324

25. isoheptadecanoyl-lipoteichoic acid synthesis (n=24), linked, N-acetylglucosamine substituted, EC 2.7.8.-
   Isoheptadecanoyllipoteichoic acid (n=24), linked, unsubstituted + 24 UDP-N-acetyl-alpha-D-glucosamine(2-) <=> 24 H+ + Isoheptadecanoyllipoteichoic acid (n=24), linked, N-acetyl-D-glucosamine + 24 UDP  (cytosol)
   Genes: Bacillus_licheniformis_HRBL_15TDI7__.RAST.CDS.4016

26. isopentadecanoyl-UDP-glucosyltransferase (monoglucosyl)
   1,2-Diisopentadecanoyl-sn-glycerol + UDPglucose <=> H+ + Monoglucosyl-1,2 diisopentadecanoylglycerol + UDP  (cytosol)
   Genes: Bacillus_licheniformis_HRBL_15TDI7__.RAST.CDS.3554 or Bacillus_licheniformis_HRBL_15TDI7__.RAST.CDS.2533

27. isopentadecanoyl-UDP-glucosyltransferase (diglucosyl)
   Monoglucosyl-1,2 diisopentadecanoylglycerol + UDPglucose <=> Diglucosyl-1,2 diisopentadecanoylglycerol + H+ + UDP  (cytosol)
   Genes: Bacillus_licheniformis_HRBL_15TDI7__.RAST.CDS.2533 or Bacillus_licheniformis_HRBL_15TDI7__.RAST.CDS.3554

28. isopentadecanoyl-lipoteichoic acid synthesis (n=24), linked, unsubstituted, EC 2.7.8.12
   24 CDPglycerol + Diglucosyl-1,2 diisopentadecanoylglycerol <=> 24 CMP + 24 H+ + Isopentadecanoyllipoteichoic acid (n=24), linked, unsubstituted  (cytosol)
   Genes: Bacillus_licheniformis_HRBL_15TDI7__.RAST.CDS.4037

29. Isopentadecanoyl-lipoteichoic acid synthesis n=24 unlinked D-alanine substituted
   24 D-alanine + 24 ATP + Isopentadecanoyllipoteichoic acid (n=24), linked, unsubstituted => 24 AMP + 24 H2O + Isopentadecanoyllipoteichoic acid (n=24), linked, D-alanine substituted + 24 Diphosphate  (cytosol)
   Genes: Bacillus_licheniformis_HRBL_15TDI7__.RAST.CDS.4324

30. isopentadecanoyl-lipoteichoic acid synthesis (n=24), linked, N-acetylglucosamine substituted, EC 2.7.8.-
   Isopentadecanoyllipoteichoic acid (n=24), linked, unsubstituted + 24 UDP-N-acetyl-alpha-D-glucosamine(2-) <=> 24 H+ + Isopentadecanoyllipoteichoic acid (n=24), linked, N-acetyl-D-glucosamine + 24 UDP  (cytosol)
   Genes: Bacillus_licheniformis_HRBL_15TDI7__.RAST.CDS.4016

31. isotetradecanoyl-UDP-glucosyltransferase (monoglucosyl)
   1,2-Diisotetradecanoyl-sn-glycerol + UDPglucose <=> H+ + Monoglucosyl-1,2 diisotetradecanoylglycerol + UDP  (cytosol)
   Genes: Bacillus_licheniformis_HRBL_15TDI7__.RAST.CDS.3554 or Bacillus_licheniformis_HRBL_15TDI7__.RAST.CDS.2533

32. isotetradecanoyl-UDP-glucosyltransferase (diglucosyl)
   Monoglucosyl-1,2 diisotetradecanoylglycerol + UDPglucose <=> Diglucosyl-1,2 diisotetradecanoylglycerol + H+ + UDP  (cytosol)
   Genes: Bacillus_licheniformis_HRBL_15TDI7__.RAST.CDS.2533 or Bacillus_licheniformis_HRBL_15TDI7__.RAST.CDS.3554

33. isotetradecanoyl-lipoteichoic acid synthesis (n=24), linked, unsubstituted, EC 2.7.8.12
   24 CDPglycerol + Diglucosyl-1,2 diisotetradecanoylglycerol <=> 24 CMP + 24 H+ + Isotetradecanoyllipoteichoic acid (n=24), linked, unsubstituted  (cytosol)
   Genes: Bacillus_licheniformis_HRBL_15TDI7__.RAST.CDS.4037

34. Isotetradecanoyl-lipoteichoic acid synthesis n=24 unlinked D-alanine substituted
   24 D-alanine + 24 ATP + Isotetradecanoyllipoteichoic acid (n=24), linked, unsubstituted => 24 AMP + 24 H2O + Isotetradecanoyllipoteichoic acid (n=24), linked, D-alanine substituted + 24 Diphosphate  (cytosol)
   Genes: Bacillus_licheniformis_HRBL_15TDI7__.RAST.CDS.4324

35. isotetradecanoyl-lipoteichoic acid synthesis (n=24), linked, N-acetylglucosamine substituted, EC 2.7.8.-
   Isotetradecanoyllipoteichoic acid (n=24), linked, unsubstituted + 24 UDP-N-acetyl-alpha-D-glucosamine(2-) <=> 24 H+ + Isotetradecanoyllipoteichoic acid (n=24), linked, N-acetyl-D-glucosamine + 24 UDP  (cytosol)
   Genes: Bacillus_licheniformis_HRBL_15TDI7__.RAST.CDS.4016

36. isohexadecanoyl-UDP-glucosyltransferase (monoglucosyl)
   1,2-Diisohexadecanoyl-sn-glycerol + UDPglucose <=> H+ + Monoglucosyl-1,2 diisohexadecanoylglycerol + UDP  (cytosol)
   Genes: Bacillus_licheniformis_HRBL_15TDI7__.RAST.CDS.3554 or Bacillus_licheniformis_HRBL_15TDI7__.RAST.CDS.2533

37. isohexadecanoyl-UDP-glucosyltransferase (diglucosyl)
   Monoglucosyl-1,2 diisohexadecanoylglycerol + UDPglucose <=> Diglucosyl-1,2 diisohexadecanoylglycerol + H+ + UDP  (cytosol)
   Genes: Bacillus_licheniformis_HRBL_15TDI7__.RAST.CDS.2533 or Bacillus_licheniformis_HRBL_15TDI7__.RAST.CDS.3554

38. isohexadecanoyl-lipoteichoic acid synthesis (n=24), linked, unsubstituted, EC 2.7.8.12
   24 CDPglycerol + Diglucosyl-1,2 diisohexadecanoylglycerol <=> 24 CMP + 24 H+ + Isohexadecanoyllipoteichoic acid (n=24), linked, unsubstituted  (cytosol)
   Genes: Bacillus_licheniformis_HRBL_15TDI7__.RAST.CDS.4037

39. Isohexadecanoyl-lipoteichoic acid synthesis n=24 unlinked D-alanine substituted
   24 D-alanine + 24 ATP + Isohexadecanoyllipoteichoic acid (n=24), linked, unsubstituted => 24 AMP + 24 H2O + Isohexadecanoyllipoteichoic acid (n=24), linked, D-alanine substituted + 24 Diphosphate  (cytosol)
   Genes: Bacillus_licheniformis_HRBL_15TDI7__.RAST.CDS.4324

40. isohexadecanoyl-lipoteichoic acid synthesis (n=24), linked, N-acetylglucosamine substituted, EC 2.7.8.-
   Isohexadecanoyllipoteichoic acid (n=24), linked, unsubstituted + 24 UDP-N-acetyl-alpha-D-glucosamine(2-) <=> 24 H+ + Isohexadecanoyllipoteichoic acid (n=24), linked, N-acetyl-D-glucosamine + 24 UDP  (cytosol)
   Genes: Bacillus_licheniformis_HRBL_15TDI7__.RAST.CDS.4016

41. Myristoyl-UDP-glucosyltransferase monoglucosyl
   1,2-Diacyl-sn-glycerol (ditetradecanoyl, n-C14:0) + UDPglucose <=> H+ + Monoglucosyl-1,2 dimyristoylglycerol + UDP  (cytosol)
   Genes: Bacillus_licheniformis_HRBL_15TDI7__.RAST.CDS.3554 or Bacillus_licheniformis_HRBL_15TDI7__.RAST.CDS.2533

42. Myristoyl-UDP-glucosyltransferase diglucosyl
   Monoglucosyl-1,2 dimyristoylglycerol + UDPglucose <=> Diglucosyl-1,2 dimyristoylglycerol + H+ + UDP  (cytosol)
   Genes: Bacillus_licheniformis_HRBL_15TDI7__.RAST.CDS.2533 or Bacillus_licheniformis_HRBL_15TDI7__.RAST.CDS.3554

43. myristoyl-lipoteichoic acid synthesis (n=24), linked, unsubstituted, EC 2.7.8.12
   24 CDPglycerol + Diglucosyl-1,2 dimyristoylglycerol <=> 24 CMP + 24 H+ + Myristoyllipoteichoic acid (n=24), linked, unsubstituted  (cytosol)
   Genes: Bacillus_licheniformis_HRBL_15TDI7__.RAST.CDS.4037

44. Myristoyl-lipoteichoic acid synthesis n=24 unlinked D-alanine substituted
   24 D-alanine + 24 ATP + Myristoyllipoteichoic acid (n=24), linked, unsubstituted => 24 AMP + 24 H2O + Myristoyllipoteichoic acid (n=24), linked, D-alanine substituted + 24 Diphosphate  (cytosol)
   Genes: Bacillus_licheniformis_HRBL_15TDI7__.RAST.CDS.4324

45. myristoyl-lipoteichoic acid synthesis (n=24), linked, N-acetylglucosamine substituted, EC 2.7.8.-
   Myristoyllipoteichoic acid (n=24), linked, unsubstituted + 24 UDP-N-acetyl-alpha-D-glucosamine(2-) <=> 24 H+ + Myristoyllipoteichoic acid (n=24), linked, N-acetyl-D-glucosamine + 24 UDP  (cytosol)
   Genes: Bacillus_licheniformis_HRBL_15TDI7__.RAST.CDS.4016

46. phosphoglucosamine mutase, EC 5.4.2.10
   D-Glucosamine 1-phosphate <=> D-Glucosamine 6-phosphate  (cytosol)
   Genes: Bacillus_licheniformis_HRBL_15TDI7__.RAST.CDS.189

47. Palmitoyl-UDP-glucosyltransferase monoglucosyl
   1,2-Diacyl-sn-glycerol (dihexadecanoyl, n-C16:0) + UDPglucose <=> H+ + Monoglucosyl-1,2 dipalmitoylglycerol + UDP  (cytosol)
   Genes: Bacillus_licheniformis_HRBL_15TDI7__.RAST.CDS.2533 or Bacillus_licheniformis_HRBL_15TDI7__.RAST.CDS.3554

48. Palmitoyl-UDP-glucosyltransferase diglucosyl
   Monoglucosyl-1,2 dipalmitoylglycerol + UDPglucose <=> Diglucosyl-1,2 dipalmitoylglycerol + H+ + UDP  (cytosol)
   Genes: Bacillus_licheniformis_HRBL_15TDI7__.RAST.CDS.3554 or Bacillus_licheniformis_HRBL_15TDI7__.RAST.CDS.2533

49. palmitoyl-lipoteichoic acid synthesis (n=24), linked, unsubstituted, EC 2.7.8.12
   24 CDPglycerol + Diglucosyl-1,2 dipalmitoylglycerol <=> 24 CMP + 24 H+ + Palmitoyllipoteichoic acid (n=24), linked, unsubstituted  (cytosol)
   Genes: Bacillus_licheniformis_HRBL_15TDI7__.RAST.CDS.4037

50. Palmitoyl-lipoteichoic acid synthesis n=24 unlinked D-alanine substituted
   24 D-alanine + 24 ATP + Palmitoyllipoteichoic acid (n=24), linked, unsubstituted => 24 AMP + 24 H2O + Palmitoyllipoteichoic acid (n=24), linked, D-alanine substituted + 24 Diphosphate  (cytosol)
   Genes: Bacillus_licheniformis_HRBL_15TDI7__.RAST.CDS.4324

51. palmitoyl-lipoteichoic acid synthesis (n=24), linked, N-acetylglucosamine substituted, EC 2.7.8.-
   Palmitoyllipoteichoic acid (n=24), linked, unsubstituted + 24 UDP-N-acetyl-alpha-D-glucosamine(2-) <=> 24 H+ + Palmitoyllipoteichoic acid (n=24), linked, N-acetyl-D-glucosamine + 24 UDP  (cytosol)
   Genes: Bacillus_licheniformis_HRBL_15TDI7__.RAST.CDS.4016

52. Stearoyl-glycerol-3-phosphate O-acyltransferase
   Glycerol 3-phosphate + Stearoyl-CoA (n-C18:0CoA) => 1-octadecanoyl-sn-glycerol 3-phosphate + CoA  (cytosol)
   Genes: Bacillus_licheniformis_HRBL_15TDI7__.RAST.CDS.2025 and Bacillus_licheniformis_HRBL_15TDI7__.RAST.CDS.1753

53. Stearoyl-UDP-glucosyltransferase monoglucosyl
   1,2-Diacyl-sn-glycerol (dioctadecanoyl, n-C18:0) + UDPglucose => H+ + Monoglucosyl-1,2 distearoylglycerol + UDP  (cytosol)
   Genes: Bacillus_licheniformis_HRBL_15TDI7__.RAST.CDS.3554 or Bacillus_licheniformis_HRBL_15TDI7__.RAST.CDS.2533

54. Stearoyl-UDP-glucosyltransferase diglucosyl
   Monoglucosyl-1,2 distearoylglycerol + UDPglucose => Diglucosyl-1,2 distearoylglycerol + H+ + UDP  (cytosol)
   Genes: Bacillus_licheniformis_HRBL_15TDI7__.RAST.CDS.2533 or Bacillus_licheniformis_HRBL_15TDI7__.RAST.CDS.3554

55. stearoyl-lipoteichoic acid synthesis (n=24), linked, unsubstituted, EC 2.7.8.12
   24 CDPglycerol + Diglucosyl-1,2 distearoylglycerol <=> 24 CMP + 24 H+ + Stearoyllipoteichoic acid (n=24), linked, unsubstituted  (cytosol)
   Genes: Bacillus_licheniformis_HRBL_15TDI7__.RAST.CDS.4037

56. Stearoyl-lipoteichoic acid synthesis n=24 unlinked D-alanine substituted
   24 D-alanine + 24 ATP + Stearoyllipoteichoic acid (n=24), linked, unsubstituted => 24 AMP + 24 H2O + 24 Diphosphate + Stearoyllipoteichoic acid (n=24), linked, D-alanine substituted  (cytosol)
   Genes: Bacillus_licheniformis_HRBL_15TDI7__.RAST.CDS.4324

57. stearoyl-lipoteichoic acid synthesis (n=24), linked, N-acetylglucosamine substituted, EC 2.7.8.-
   Stearoyllipoteichoic acid (n=24), linked, unsubstituted + 24 UDP-N-acetyl-alpha-D-glucosamine(2-) <=> 24 H+ + Stearoyllipoteichoic acid (n=24), linked, N-acetyl-D-glucosamine + 24 UDP  (cytosol)
   Genes: Bacillus_licheniformis_HRBL_15TDI7__.RAST.CDS.4016

58. Tetradecanoyl-CoA(myristoyl)-glycerol-3-phosphate O-acyltransferase
   Glycerol 3-phosphate + Tetradecanoyl-CoA (n-C14:0CoA) <=> 1-tetradecanoyl-sn-glycerol 3-phosphate + CoA  (cytosol)
   Genes: Bacillus_licheniformis_HRBL_15TDI7__.RAST.CDS.1753 and Bacillus_licheniformis_HRBL_15TDI7__.RAST.CDS.2025

59. anteisopentadecanoyl-lipoteichoic acid synthesis (n=24), linked, unsubstituted, EC 2.7.8.12
   24 CDPglycerol + Diglucosyl-1,2 dianteisopentadecanoylglycerol <=> Anteisopentadecanoyllipoteichoic acid (n=24), linked, unsubstituted + 24 CMP + 24 H+  (cytosol)
   Genes: Bacillus_licheniformis_HRBL_15TDI7__.RAST.CDS.4037

60. Anteisopentadecanoyl-lipoteichoic acid synthesis n=24 unlinked D-alanine substituted
   Anteisopentadecanoyllipoteichoic acid (n=24), linked, unsubstituted + 24 D-alanine + 24 ATP => Anteisopentadecanoyllipoteichoic acid (n=24), linked, D-alanine substituted + 24 AMP + 24 H2O + 24 Diphosphate  (cytosol)
   Genes: Bacillus_licheniformis_HRBL_15TDI7__.RAST.CDS.4324

61. anteisopentadecanoyl-lipoteichoic acid synthesis (n=24), linked, N-acetylglucosamine substituted, EC 2.7.8.-
   Anteisopentadecanoyllipoteichoic acid (n=24), linked, unsubstituted + 24 UDP-N-acetyl-alpha-D-glucosamine(2-) <=> Anteisopentadecanoyllipoteichoic acid (n=24), linked, N-acetyl-D-glucosamine + 24 H+ + 24 UDP  (cytosol)
   Genes: Bacillus_licheniformis_HRBL_15TDI7__.RAST.CDS.4016

62. anteisoheptadecanoyl-lipoteichoic acid synthesis (n=24), linked, unsubstituted, EC 2.7.8.12
   24 CDPglycerol + Diglucosyl-1,2 dianteisoheptadecanoylglycerol <=> Anteisoheptadecanoyllipoteichoic acid (n=24), linked, unsubstituted + 24 CMP + 24 H+  (cytosol)
   Genes: Bacillus_licheniformis_HRBL_15TDI7__.RAST.CDS.4037

63. Anteisoheptadecanoyl-lipoteichoic acid synthesis n=24 unlinked D-alanine substituted
   Anteisoheptadecanoyllipoteichoic acid (n=24), linked, unsubstituted + 24 D-alanine + 24 ATP => Anteisoheptadecanoyllipoteichoic acid (n=24), linked, D-alanine substituted + 24 AMP + 24 H2O + 24 Diphosphate  (cytosol)
   Genes: Bacillus_licheniformis_HRBL_15TDI7__.RAST.CDS.4324

64. anteisoheptadecanoyl-lipoteichoic acid synthesis (n=24), linked, N-acetylglucosamine substituted, EC 2.7.8.-
   Anteisoheptadecanoyllipoteichoic acid (n=24), linked, unsubstituted + 24 UDP-N-acetyl-alpha-D-glucosamine(2-) <=> Anteisoheptadecanoyllipoteichoic acid (n=24), linked, N-acetyl-D-glucosamine + 24 H+ + 24 UDP  (cytosol)
   Genes: Bacillus_licheniformis_HRBL_15TDI7__.RAST.CDS.4016

65. UDP-N-acetylenolpyruvoylglucosamine reductase, EC 1.1.1.158
   H+ + NADPH + UDP-N-acetyl-3-O-(1-carboxyvinyl)-D-glucosamine => NADP+ + UDP-N-acetylmuramate  (cytosol)
   Genes: Bacillus_licheniformis_HRBL_15TDI7__.RAST.CDS.1683

66. UDP-N-acetylmuramoyl-L-alanine synthetase, EC 6.3.2.8
   L-alanine + ATP + UDP-N-acetylmuramate => ADP + H+ + phosphate + UDP-N-acetylmuramoyl-L-alanine  (cytosol)
   Genes: Bacillus_licheniformis_HRBL_15TDI7__.RAST.CDS.3400

67. UDP-N-acetylmuramoyl-L-alanyl-D-glutamate synthetase, EC 6.3.2.9
   ATP + D-Glutamate + UDP-N-acetylmuramoyl-L-alanine => ADP + H+ + phosphate + UDP-N-acetylmuramoyl-L-alanyl-D-glutamate  (cytosol)
   Genes: Bacillus_licheniformis_HRBL_15TDI7__.RAST.CDS.1680

68. UDP-N-acetylmuramoyl-L-alanyl-D-glutamyl-meso-2,6-diaminopimelate synthetase, EC 6.3.2.13
   meso-2,6-Diaminoheptanedioate + ATP + UDP-N-acetylmuramoyl-L-alanyl-D-glutamate => ADP + H+ + phosphate + UDP-N-acetylmuramoyl-L-alanyl-D-gamma-glutamyl-meso-2,6-diaminopimelate  (cytosol)
   Genes: Bacillus_licheniformis_HRBL_15TDI7__.RAST.CDS.1678

69. UDP-N-acetylmuramoyl-L-alanyl-D-glutamyl-meso-2,6-diaminopimeloyl-D-alanyl-D-alanine synthetase, EC 6.3.2.15
   D-Alanyl-D-alanine + ATP + UDP-N-acetylmuramoyl-L-alanyl-D-gamma-glutamyl-meso-2,6-diaminopimelate => ADP + H+ + phosphate + UDP-N-acetylmuramoyl-L-alanyl-D-glutamyl-meso-2,6-diaminopimeloyl-D-alanyl-D-alanine  (cytosol)

70. Undecaprenyl diphosphate synthase, EC 2.5.1.31
   Farnesyl diphosphate + 8 Isopentenyl diphosphate => 8 Diphosphate + Undecaprenyl diphosphate  (cytosol)
   Genes: Bacillus_licheniformis_HRBL_15TDI7__.RAST.CDS.1818

Subsystem: Cell wall biosynthesis